MapMan bin: Nucleotide metabolism > deoxynucleotides > biosynthesis > thymidylate synthase
Species: Sequoiadendron giganteum
Database: MapMan bin assignment (PLAZA 5.0)
Identifier: 6.3.1.2
Parent bin: Nucleotide metabolism > deoxynucleotides > biosynthesis

Genes assigned to this bin (1):
- SEGI_28399
